Organism: Beta vulgaris subsp. vulgaris
Source: MapMan bin assignment (MapMan store resource 534)

Receptor protein (2):
bv6_150600_fzwz, bv9_225090_hokq

Transducer (7):
bv8_197450_gmtw, bv7_165880_nito, bv9_224770_afwz, bv2_032730_pzje, bv4_083230_mdeg, bv5_114260_fhqq, bv9_219550_gsjp

Signalling pathway activator (1):
bv5_121710_gyfi

B-type ARR response activator (7):
bv8_192480_roap, bv8_192470_chsm, bv6_147690_mghj, bv7_165030_ywhu, bv2_025210_soor, bv2_031200_qerp, bv3_048080_hfrw

A-type ARR response regulator (8):
bv1_007420_jger, bv2_038930_fzrd, bv2_041550_xdhx, bv2_041570_racm, bv2_041580_msrd, bv3_062600_fpmx, bv6_155090_qooe, bv_016360_nrhj

MapMan bin: Phytohormone action > cytokinin > perception and signal transduction
Identifier: 11.4.2
Parent bin: Phytohormone action > cytokinin
Child terms with annotated genes: Phytohormone action > cytokinin > perception and signal transduction > receptor protein (AHK) (2); Phytohormone action > cytokinin > perception and signal transduction > signal transducer (AHP) (7); Phytohormone action > cytokinin > perception and signal transduction > signalling pathway activator (CKI1) (1); Phytohormone action > cytokinin > perception and signal transduction > B-type ARR response activator (7); Phytohormone action > cytokinin > perception and signal transduction > A-type ARR response regulator (8)
